Organism: Solanum lycopersicum
Source: MapMan bin assignment (PLAZA 5.0)

Genes assigned to this bin (8):
Solyc07g018250.1, Solyc07g018240.1, LOC104645217, Solyc10g046830.2, LOC101253978, LOC101263656, Solyc10g046810.1, Solyc01g104180.2

MapMan bin: Lipid metabolism > fatty acid biosynthesis > endoplasmic reticulum-localized fatty acid elongase (FAE) system > fatty acid elongation complex > condensing enzyme activities > condensing enzyme (ELO)
Identifier: 5.1.6.1.4.2
Parent bin: Lipid metabolism > fatty acid biosynthesis > endoplasmic reticulum-localized fatty acid elongase (FAE) system > fatty acid elongation complex > condensing enzyme activities
